Vasopressin-regulated water reabsorption - Mustela nigripes (black-footed ferret)
KEGG pathway mnp04962
Organism: Mustela nigripes (black-footed ferret) (Eukaryotes > Animals > Mammals > Carnivora)
The steps and any description are KEGG's general ones. This genome's genes are matched to them by orthology.
Class: Organismal Systems > Excretory system

In the kidney, the antidiuretic hormone vasopressin (AVP) is a critical regulator of water homeostasis by controlling the water movement from lumen to the interstitium for water reabsorption and adjusting the urinary water excretion. In normal physiology, AVP is secreted into the circulation by the posterior pituitary gland, in response to an increase in serum osmolality or a decrease in effective circulating volume. When reaching the kidney, AVP binds to V2 receptors on the basolateral surface of the collecting duct epithelium, triggering a G-protein-linked signaling cascade, which leads to water channel aquaporin-2 (AQP2) vesicle insertion into the apical plasma membrane. This results in higher water permeability in the collecting duct and, driven by an osmotic gradient, pro-urinary water then passes the membrane through AQP2 and leaves the cell on the basolateral side via AQP3 and AQP4 water channels, which are constitutively expressed on the basolateral side of these cells. When isotonicity is restored, reduced blood AVP levels results in AQP2 internalization, leaving the apical membrane watertight again.

[Interactions and regulation (reference wiring, genes placed by orthology)]
* VAMP2 binds STX4.
* AVP/132022682 [AVP] activates AVPR2.
* AVPR2 activates 132022063 [GNAS]/132022064 [GNAS]/132022829 [GNAS].
* 132022063 [GNAS]/132022064 [GNAS]/132022829 [GNAS] activates ADCY6/ADCY3/ADCY9.
* ADCY6/ADCY3/ADCY9 activates 3',5'-Cyclic AMP.
* 3',5'-Cyclic AMP activates PRKACB/PRKACA.
* PRKACB/PRKACA activates ARHGDIA/ARHGDIB/ARHGDIG and CREB1 group (CREB1, CREB3L3, CREB3L2, CREB3, CREB3L4, CREB5, 132008271 [CREB3], 132008517 [CREB3]).
* PRKACB/PRKACA activates AQP2 by phosphorylation.
* CREB1 group induces expression of AQP2.

[Genes]
* AVPR2 (132007499): vasopressin V2 receptor [K04228]
* PRKACB (132001064): cAMP-dependent protein kinase catalytic subunit beta isoform X1 [K04345; EC 2.7.11.11]
* PRKACA (132011072): cAMP-dependent protein kinase catalytic subunit alpha [K04345; EC 2.7.11.11]
* 132022063: LOW QUALITY PROTEIN: guanine nucleotide-binding protein G(s) subunit alpha isoforms XLas-like [K04632]
* 132022064: guanine nucleotide-binding protein G(s) subunit alpha isoform X1 [K04632]
* 132022829: neuroendocrine secretory protein 55 [K04632]
* DCTN1 (132021433): dynactin subunit 1 isoform X1 [K04648]
* AVP (132008103): vasopressin-neurophysin 2-copeptin [K05242]
* 132022682: vasopressin-neurophysin 2-copeptin [K05242]
* CREB1 (132013496): cyclic AMP-responsive element-binding protein 1 isoform X1 [K05870]
* NSF (132003359): vesicle-fusing ATPase isoform X1 [K06027; EC 3.6.4.6]
* RAB5A (132011760): ras-related protein Rab-5A [K07887]
* RAB5B (132019782): ras-related protein Rab-5B [K07888]
* RAB5C (132003597): ras-related protein Rab-5C [K07889]
* RAB11A (131999539): ras-related protein Rab-11A [K07904]
* RAB11B (132010882): ras-related protein Rab-11B [K07905]
* ADCY3 (132021183): adenylate cyclase type 3 isoform X1 [K08043; EC 4.6.1.1]
* ADCY6 (132019632): adenylate cyclase type 6 [K08046; EC 4.6.1.1]
* ADCY9 (132026955): adenylate cyclase type 9 isoform X1 [K08049; EC 4.6.1.1]
* CREB5 (132015844): cyclic AMP-responsive element-binding protein 5 isoform X1 [K09047]
* 132008271: cyclic AMP-responsive element-binding protein 3-like protein 1 [K09048]
* 132008517: cyclic AMP-responsive element-binding protein 3-like protein 1 [K09048]
* CREB3L3 (132009653): cyclic AMP-responsive element-binding protein 3-like protein 3 isoform X1 [K09048]
* CREB3L2 (132015669): cyclic AMP-responsive element-binding protein 3-like protein 2 isoform X1 [K09048]
* CREB3 (132024618): cyclic AMP-responsive element-binding protein 3 isoform X1 [K09048]
* CREB3L4 (132025947): cyclic AMP-responsive element-binding protein 3-like protein 4 isoform X1 [K09048]
* AQP2 (132019659): aquaporin-2 [K09865]
* AQP4 (132023545): aquaporin-4 isoform X1 [K09866]
* AQP3 (132024663): aquaporin-3 [K09876]
* DYNC1H1 (132000268): cytoplasmic dynein 1 heavy chain 1 [K10413]
* DYNC2H1 (132029062): cytoplasmic dynein 2 heavy chain 1 isoform X1 [K10414]
* DYNC1I2 (132013829): cytoplasmic dynein 1 intermediate chain 2 isoform X1 [K10415]
* DYNC1I1 (132015928): cytoplasmic dynein 1 intermediate chain 1 isoform X1 [K10415]
* DYNC1LI2 (132006074): cytoplasmic dynein 1 light intermediate chain 2 isoform X1 [K10416]
* DYNC1LI1 (132011725): cytoplasmic dynein 1 light intermediate chain 1 [K10416]
* 132009860: cytoplasmic dynein 2 light intermediate chain 1-like [K10417]
* DYNC2LI1 (132021599): cytoplasmic dynein 2 light intermediate chain 1 isoform X1 [K10417]
* DYNLL2 (132004377): dynein light chain 2, cytoplasmic [K10418]
* DYNLL1 (132023233): dynein light chain 1, cytoplasmic [K10418]
* DCTN2 (132019840): dynactin subunit 2 [K10424]
* DCTN4 (132028333): dynactin subunit 4 isoform X1 [K10426]
* DCTN5 (132026829): dynactin subunit 5 [K10427]
* DCTN6 (132006397): dynactin subunit 6 [K10428]
* ARHGDIA (132003408): rho GDP-dissociation inhibitor 1 [K12462]
* ARHGDIB (132019514): rho GDP-dissociation inhibitor 2 [K12462]
* ARHGDIG (132027100): rho GDP-dissociation inhibitor 3 [K12462]
* STX4 (132026691): syntaxin-4 [K13502]
* VAMP2 (132003385): vesicle-associated membrane protein 2 [K13504]
